Organism: Oryza sativa ssp. indica
Source: MapMan bin assignment (PLAZA 5.0)

Genes assigned to this bin (2):
- OsR498G0611742500.01
- OsR498G0713648100.01

MapMan bin: Cytoskeleton organisation > microtubular network > microtubule Tubulin heterodimer formation > Augmin gamma-Tubulin Ring Complex recruiting complex > component AUG3
Identifier: 20.1.2.2.3
Parent bin: Cytoskeleton organisation > microtubular network > microtubule Tubulin heterodimer formation > Augmin gamma-Tubulin Ring Complex recruiting complex
